MapMan bin: Vesicle trafficking > retrograde trafficking > Coat protein I (COPI) coatomer machinery > coat protein recruiting > ARF-GTPase activation > class II ARF-GAP protein
Species: Cucumis sativus
Database: MapMan bin assignment (MapMan store resource 536)
Identifier: 22.2.1.2.3.2
Parent bin: Vesicle trafficking > retrograde trafficking > Coat protein I (COPI) coatomer machinery > coat protein recruiting > ARF-GTPase activation

Genes assigned to this bin (5):
csav3_1g007430, csav3_3g001690, csav3_3g035010, csav3_3g044370, csav3_3g049140
